N-Glycan biosynthesis - Colletes gigas
KEGG pathway cgig00510
Organism: Colletes gigas (Eukaryotes > Animals > Insects > Hymenoptera)
The steps and any description are KEGG's general ones. This genome's genes are matched to them by orthology.
Class: Metabolism > Glycan biosynthesis and metabolism

N-glycans or asparagine-linked glycans are major constituents of glycoproteins in eukaryotes. N-glycans are covalently attached to asparagine with the consensus sequence of Asn-X-Ser/Thr by an N-glycosidic bond, GlcNAc b1- Asn. Biosynthesis of N-glycans begins on the cytoplasmic face of the ER membrane with the transferase reaction of UDP-GlcNAc and the lipid-like precursor P-Dol (dolichol phosphate) to generate GlcNAc a1- PP-Dol. After sequential addition of monosaccharides by ALG glycosyltransferases, the N-glycan precursor is attached by the OST (oligosaccharyltransferase) complex to the polypeptide chain that is being synthesized and translocated through the ER membrane. The protein-bound N-glycan precursor is subsequently trimmed, extended, and modified in the ER and Golgi by a complex series of reactions catalyzed by membrane-bound glycosidases and glycosyltransferases. N-glycans thus synthesized are classified into three types: high-mannose type, complex type, and hybrid type. Defects in N-glycan biosynthesis lead to a variety of human diseases known as congenital disorders of glycosylation.

[N-glycan precursor trimming (module M00073, complete in this genome)]
Step 1: (Glc)3 (GlcNAc)2 (Man)9 (Asn)1 => (Glc)2 (GlcNAc)2 (Man)9 (Asn)1. H2O + G00009 <=> beta-D-Glucose + G00171 (R05979, EC 3.2.1.106). Catalysed by mannosyl-oligosaccharide glucosidase: GCS1 (122405190).
Step 2: (Glc)2 (GlcNAc)2 (Man)9 (Asn)1 => (Glc)1 (GlcNAc)2 (Man)9 (Asn)1. H2O + G00171 <=> D-Glucose + G00010 (R05980, EC 3.2.1.207). Catalysed by mannosyl-oligosaccharide alpha-1,3-glucosidase: GCS2alpha (122399913).
Step 3: (Glc)1 (GlcNAc)2 (Man)9 (Asn)1 => (GlcNAc)2 (Man)9 (Asn)1. H2O + G00010 <=> D-Glucose + G00011 (R05981, EC 3.2.1.207). Catalysed by mannosyl-oligosaccharide alpha-1,3-glucosidase: GCS2alpha.
Step 4: (GlcNAc)2 (Man)9 (Asn)1 => (GlcNAc)2 (Man)8 (Asn)1. H2O + G00011 <=> D-Mannose + G10694 (R06722, EC 3.2.1.209). Catalysed by endoplasmic reticulum Man9GlcNAc2 1,2-alpha-mannosidase: alpha-Man-Ib (122402115).
Step 5: (GlcNAc)2 (Man)8 (Asn)1 => (GlcNAc)2 (Man)5 (Asn)1. G10694 + 3 H2O <=> G00012 + 3 D-Mannose (R12479, EC 3.2.1.113). Catalysed by mannosyl-oligosaccharide alpha-1,2-mannosidase: alpha-Man-Ia (122401899).

[N-glycan precursor biosynthesis (module M00055, partly present)]
Step 1: Dolichyl phosphate => N-Acetyl-D-glucosaminyldiphosphodolichol. UDP-N-acetyl-alpha-D-glucosamine + Dolichyl phosphate <=> UMP + N-Acetyl-D-glucosaminyldiphosphodolichol (R05969, EC 2.7.8.15). Catalysed by UDP-N-acetylglucosamine--dolichyl-phosphate N-acetylglucosaminephosphotransferase: Alg7 (122401534).
Step 2: N-Acetyl-D-glucosaminyldiphosphodolichol => N,N'-Chitobiosyldiphosphodolichol. UDP-N-acetyl-D-glucosamine + N-Acetyl-D-glucosaminyldiphosphodolichol <=> UDP + N,N'-Chitobiosyldiphosphodolichol (R05970, EC 2.4.1.141). Catalysed by beta-1,4-N-acetylglucosaminyltransferase: 122404568, Alg13 (122404666).
Step 3: N,N'-Chitobiosyldiphosphodolichol => (GlcNAc)2 (Man)1 (PP-Dol)1. GDP-D-mannose + N,N'-Chitobiosyldiphosphodolichol <=> GDP + G00003 (R05972, EC 2.4.1.142). Catalysed by beta-1,4-mannosyltransferase: Alg1 (122397180).
Step 4: (GlcNAc)2 (Man)1 (PP-Dol)1 => (GlcNAc)2 (Man)2 (PP-Dol)1. GDP-D-mannose + G00003 <=> GDP + G00004 (R05973, EC 2.4.1.132). Catalysed by alpha-1,3/alpha-1,6-mannosyltransferase: Alg2 (122396791).
Step 5: (GlcNAc)2 (Man)2 (PP-Dol)1 => (GlcNAc)2 (Man)3 (PP-Dol)1. GDP-D-mannose + G00004 <=> GDP + G00005 (R06238, EC 2.4.1.257). Catalysed by alpha-1,3/alpha-1,6-mannosyltransferase: Alg2.
Step 6: (GlcNAc)2 (Man)3 (PP-Dol)1 => (GlcNAc)2 (Man)4 (PP-Dol)1. G00005 + GDP-D-mannose <=> G10526 + GDP (R06127, EC 2.4.1.131). Catalysed by alpha-1,2-mannosyltransferase: Alg11 (122396000).
Step 7: (GlcNAc)2 (Man)4 (PP-Dol)1 => (GlcNAc)2 (Man)5 (PP-Dol)1. G10526 + GDP-D-mannose <=> G00006 + GDP (R06128, EC 2.4.1.131). Catalysed by alpha-1,2-mannosyltransferase: Alg11.
Step 8: (GlcNAc)2 (Man)5 (PP-Dol)1 => (GlcNAc)2 (Man)6 (PP-Dol)1. Dolichyl phosphate D-mannose + G00006 <=> Dolichyl phosphate + G10595 (R06258, EC 2.4.1.258). Catalysed by alpha-1,3-mannosyltransferase: Alg3 (122397280).
Step 9: (GlcNAc)2 (Man)6 (PP-Dol)1 => (GlcNAc)2 (Man)7 (PP-Dol)1. Dolichyl phosphate D-mannose + G10595 <=> Dolichyl phosphate + G10596 (R06259, EC 2.4.1.259). Catalysed by alpha-1,2-mannosyltransferase: Alg9 (122401183).
Step 10: (GlcNAc)2 (Man)7 (PP-Dol)1 => (GlcNAc)2 (Man)8 (PP-Dol)1. Dolichyl phosphate D-mannose + G10596 <=> Dolichyl phosphate + G10597 (R06260, EC 2.4.1.260). Catalysed by alpha-1,6-mannosyltransferase: Alg12 (122398797).
Step 11: (GlcNAc)2 (Man)8 (PP-Dol)1 => (GlcNAc)2 (Man)9 (PP-Dol)1. Dolichyl phosphate D-mannose + G10597 <=> Dolichyl phosphate + G00007 (R06261, EC 2.4.1.261). Catalysed by alpha-1,2-mannosyltransferase: Alg9.
Step 12: From the substrate of step 1: Dolichyl phosphate => Dolichyl beta-D-glucosyl phosphate. UDP-glucose + Dolichyl phosphate <=> UDP + Dolichyl beta-D-glucosyl phosphate (R01005, EC 2.4.1.117). Catalysed by dolichyl-phosphate beta-glucosyltransferase: wol (122397780).
Step 13: Dolichyl beta-D-glucosyl phosphate + (GlcNAc)2 (Man)9 (PP-Dol)1 => (Glc)1 (GlcNAc)2 (Man)9 (PP-Dol)1. Dolichyl D-glucosyl phosphate + G00007 <=> Dolichyl phosphate + G10598 (R06262, EC 2.4.1.267). Catalysed by alpha-1,3-glucosyltransferase: 122396396.
Step 14: (Glc)1 (GlcNAc)2 (Man)9 (PP-Dol)1 => (Glc)2 (GlcNAc)2 (Man)9 (PP-Dol)1. Dolichyl D-glucosyl phosphate + G10598 <=> Dolichyl phosphate + G10599 (R06263, EC 2.4.1.265). Catalysed by alpha-1,3-glucosyltransferase: xit (122402361).
Step 15: (Glc)2 (GlcNAc)2 (Man)9 (PP-Dol)1 => (Glc)3 (GlcNAc)2 (Man)9 (PP-Dol)1. Dolichyl D-glucosyl phosphate + G10599 <=> Dolichyl phosphate + G00008 (R06264, EC 2.4.1.256). Catalysed by alpha-1,2-glucosyltransferase: Alg10 (122397558).

[N-glycan biosynthesis, complex type (module M00075, partly present)]
Step 1: (GlcNAc)3 (Man)5 (Asn)1 => (GlcNAc)3 (Man)3 (Asn)1. G00013 + 2 H2O <=> G00014 + 2 alpha-D-Mannose (R05984, EC 3.2.1.114). Catalysed by alpha-mannosidase II: alpha-Man-IIa (122398868).
Step 2: (GlcNAc)3 (Man)3 (Asn)1 => (GlcNAc)4 (Man)3 (Asn)1. UDP-N-acetyl-D-glucosamine + G00014 <=> UDP + G00015 (R05985, EC 2.4.1.143). Catalysed by alpha-1,6-mannosyl-glycoprotein beta-1,2-N-acetylglucosaminyltransferase: Mgat2 (122394894).
Step 3: (GlcNAc)4 (Man)3 (Asn)1 => (GlcNAc)5 (Man)3 (Asn)1. UDP-N-acetyl-D-glucosamine + G00015 <=> UDP + G00019 (R05986, EC 2.4.1.144). Catalysed by beta-1,4-mannosyl-glycoprotein beta-1,4-N-acetylglucosaminyltransferase: Mgat3 (122401533).
Step 4: From the product of step 2: (GlcNAc)4 (Man)3 (Asn)1 => (GlcNAc)5 (Man)3 (Asn)1. UDP-N-acetyl-D-glucosamine + G00015 <=> UDP + G00020 (R05987, EC 2.4.1.145). Catalysed by alpha-1,3-mannosylglycoprotein beta-1,4-N-acetylglucosaminyltransferase A/B: Mgat4a (122395025).
Step 5: (GlcNAc)5 (Man)3 (Asn)1 => (GlcNAc)6 (Man)3 (Asn)1. Reaction R05991. No gene is listed for this step.
Step 6: (GlcNAc)6 (Man)3 (Asn)1 => (GlcNAc)7 (Man)3 (Asn)1. Reaction R05992. No gene is listed for this step.
Step 7: From the product of step 2: (GlcNAc)4 (Man)3 (Asn)1 => Core fucose. GDP-L-fucose + G00015 <=> GDP + Core fucose (R05988, EC 2.4.1.68). Catalysed by glycoprotein 6-alpha-L-fucosyltransferase: FucT6 (122399843).
Step 8: Core fucose => (Gal)2 (GlcNAc)4 (LFuc)1 (Man)3 (Asn)1. Reaction R05989. No gene is listed for this step.
Step 9: (Gal)2 (GlcNAc)4 (LFuc)1 (Man)3 (Asn)1 => DS 3. Reaction R05990. No gene is listed for this step.

[Further reactions]
* (Glc)3 (GlcNAc)2 (Man)9 (PP-Dol)1 + Protein asparagine => Dolichyl diphosphate + (Glc)3 (GlcNAc)2 (Man)9 (Asn)1. Protein asparagine + G00008 <=> Dolichyl diphosphate + G00009 (R05976, EC 2.4.99.18). Catalysed by dolichyl-diphosphooligosaccharide---protein glycosyltransferase subunit 4: 122398966; dolichyl-diphosphooligosaccharide---protein glycosyltransferase: Stt3A (122397179), Stt3B (122398653); dolichyl-diphosphooligosaccharide---protein glycosyltransferase subunit 1 (ribophorin I): Rpn1 (122397079); dolichyl-diphosphooligosaccharide---protein glycosyltransferase subunit 2 (ribophorin II): OstDelta (122400422); dolichyl-diphosphooligosaccharide---protein glycosyltransferase subunit DAD1/OST2: Dad1 (122402242); dolichyl-diphosphooligosaccharide---protein glycosyltransferase subunit DDOST/WBP1: Ost48 (122399985); dolichyl-diphosphooligosaccharide---protein glycosyltransferase subunit MAGT1/TUSC3: Ostgamma (122405261); oligosaccharyltransferase complex subunit OSTC: 122396640; dolichyl-diphosphooligosaccharide--protein glycosyltransferase subunit KCP2: 122401054.
* Dolichol => Dolichyl phosphate. CTP + Dolichol <=> CDP + Dolichyl phosphate (R01018, EC 2.7.1.108). Catalysed by dolichol kinase: Dolk (122404872).
* GDP-mannose + Dolichyl phosphate => Dolichyl phosphate D-mannose. GDP-mannose + Dolichyl phosphate <=> GDP + Dolichyl phosphate D-mannose (R01009, EC 2.4.1.83). Catalysed by dolichol-phosphate mannosyltransferase: Dpm1 (122394864); dolichol phosphate-mannose biosynthesis regulatory protein: Dpm2 (122396753); dolichol-phosphate mannosyltransferase subunit 3: Dpm3 (122395232).
* (GlcNAc)2 (Man)5 (Asn)1 => (GlcNAc)3 (Man)5 (Asn)1. UDP-N-acetyl-D-glucosamine + G00012 <=> UDP + G00013 (R05983, EC 2.4.1.101). Catalysed by alpha-1,3-mannosyl-glycoprotein beta-1,2-N-acetylglucosaminyltransferase: Mgat1 (122402497).
* Dolichyl diphosphate => Dolichyl phosphate. Dolichyl diphosphate + H2O <=> Dolichyl phosphate + Orthophosphate (R01004, EC 3.6.1.43). Catalysed by dolichyldiphosphatase: 122400161.
* Polyprenol => Dolichol. Dolichol + NADP+ <=> Polyprenol + NADPH + H+ (R12299, EC 1.3.1.94). Catalysed by 3-oxo-5-alpha-steroid 4-dehydrogenase 3 / polyprenol reductase: 122405098.
* ditrans,polycis-Polyprenal => Dolichal. Dolichal + NADP+ <=> ditrans,polycis-Polyprenal + NADPH + H+ (R13444, EC 1.3.1.94). Catalysed by 3-oxo-5-alpha-steroid 4-dehydrogenase 3 / polyprenol reductase: 122405098.

[Interactions and regulation (reference wiring, genes placed by orthology)]
* alpha-Man-Ib is linked to alpha-Man-Ia (relation type not given).
* alpha-Man-Ia is linked to Mgat1 (relation type not given).

[Modules complete in this genome]
* N-glycosylation by oligosaccharyltransferase (M00072)
* N-glycan precursor trimming (M00073)
